Organism: Pleomorphomonas carboxyditropha. Proteins placed by automatic annotation (unreviewed entries).

Sub-pathway: AMP from IMP
Step 1 of 2: adenylosuccinate synthase (EC 6.3.4.4). Genes: purA (CJ014_19770, A0A2G9WS61)
  IMP + L-aspartate + GTP = N(6)-(1,2-dicarboxyethyl)-AMP + GDP + phosphate + 2 H(+) [RHEA:15753]
Step 2 of 2: adenylosuccinate lyase (EC 4.3.2.2). Genes: CJ014_01630 (A0A2G9X1I4)
  (2S)-2-[5-amino-1-(5-phospho-beta-D-ribosyl)imidazole-4-carboxamido]succinate = 5-amino-1-(5-phospho-beta-D-ribosyl)imidazole-4-carboxamide + fumarate [RHEA:23920]
  N(6)-(1,2-dicarboxyethyl)-AMP = fumarate + AMP [RHEA:16853]

Pathway: AMP biosynthesis via de novo pathway (purine metabolism) in Pleomorphomonas carboxyditropha.
